AGORA2 Bacteroides propionicifaciens DSM 19291 JCM 14649, a genome-scale metabolic model of Bacteroides propionicifaciens DSM 19291 JCM 14649: subsystems with one or two reactions

Aminobenzoate degradation
- 4-nitrophenyl phosphate(2-) + H2O -> H+ + phosphate + 4-Hydroxynitrobenzene, p-Nitrophenol in the cytosol. 4-Nitrophenyl phosphate phosphohydrolase (EC 3.1.3.1, 3.1.3.2, 3.1.3.41), encoded by JCM14649_RS04295 or JCM14649_RS07430.

Glutathione metabolism
- L-cysteinylglycine + H2O -> L-cysteine + Glycine in the cytosol. Alanyl Aminopeptidase (Cys-Gly) (EC 3.4.11.1, 3.4.11.2, 3.4.11.23, 3.4.13.-, 3.4.13.18), encoded by (JCM14649_RS10215 or JCM14649_RS06230) or JCM14649_RS03580 or (JCM14649_RS01445 or JCM14649_RS06490).
- 2 Reduced glutathione + NADP+ <-> Oxidized glutathione + H+ + NADPH in the cytosol. glutathione disulfide reductase (EC 1.8.1.7), no gene assigned.

Plant polysaccharide degradation
- Arabinotriose + 2 H2O -> 3 L-arabinose in the periplasm. arabinotriose arabinosidase, periplasmatic, no gene assigned.
- Dextran 40, 1,6-alpha-D-Glucan + 40 H2O -> 40 Maltose in the periplasm. alpha-dextrin endo-1,6-alpha-glucosidase/ pullulanase, periplasmatic, no gene assigned.

Beta-alanine metabolism
- L-aspartate + H+ -> beta-alanine + CO2 in the cytosol. Aspartate 1-Decarboxylase (EC 4.1.1.11, 4.1.1.15), encoded by JCM14649_RS03020.

Biotin metabolism
- S-Adenosyl-L-methionine + Dethiobiotin + Sulfur -> Biotin + 5-Deoxyadenosine + H+ + L-methionine in the cytosol. Biotin synthase (EC 2.8.1.6), encoded by JCM14649_RS05195.

Butanoate metabolism
- ATP + Butyrate <-> ADP + Butanoyl phosphate in the cytosol. Butyrate kinase, reversible (EC 2.7.2.7), encoded by JCM14649_RS03890.

Lysine metabolism
- meso-2,6-Diaminoheptanedioate + H+ -> CO2 + L-lysine in the cytosol. diaminopimelate decarboxylase (EC 4.1.1.20), encoded by JCM14649_RS02995.
- L-2-Amino-6-oxopimelate -> H2O + H+ + 2,3,4,5-Tetrahydrodipicolinate in the cytosol. L-2-Amino-6-oxopimelate conversion to 2,3,4,5-Tetrahydrodipicolinate (spontaneous), no gene assigned.

Nucleotide sugar metabolism
- dTTP + D-Glucose 1-phosphate + H+ -> dTDP-glucose(2-) + Diphosphate in the cytosol. Glucose-1-Phosphate Thymidylyltransferase (EC 2.7.7.24), encoded by JCM14649_RS10405.
- dTDP-glucose(2-) -> dTDP-4-dehydro-6-deoxy-alpha-D-glucose(2-) + H2O in the cytosol. DTDPglucose 4, 6-Dehydratase (EC 4.2.1.46), encoded by JCM14649_RS10395.

Heparan sulfate degradation
- H2O + Lactulose -> D-Fructose + D-Galactose in the cytosol. B-galactosidase (Lactulose), encoded by 1121099.3.40_12.peg or 1121099.3.722_12.peg.

tRNA Charging
- ATP + L-glutamate + tRNA (Glu) -> AMP + L-Glutamyl-tRNA(Glu) + Diphosphate in the cytosol. Glutamyl-tRNA synthetase (EC 6.1.1.17), encoded by JCM14649_RS03975.

Tetrahydrobiopterin metabolism
- GTP + H2O -> 7,8-dihydroneopterin 3-triphosphate(4-) + Formate + H+ in the cytosol. GTP Cyclohydrolase I (EC 3.5.4.16), encoded by JCM14649_RS02645.

Miscellaneous
- CO2 + H2O <-> H+ + Bicarbonate in the cytosol. Carboxylic Acid Dissociation (EC 4.2.1.1), no gene assigned.

Heme synthesis
- H2O + 4 Porphobilinogen -> Hydroxymethylbilane + 4 Ammonium in the cytosol. Hydroxymethylbilane Synthase (EC 2.5.1.61, 4.3.1.8), encoded by JCM14649_RS13215.

Oxidative phosphorylation
- H2O + Diphosphate -> H+ + 2 phosphate in the cytosol. Inorganic Diphosphatase (EC 3.6.1.1), encoded by JCM14649_RS09225.

Others
- NADP+ + Protein dithiol <-> H+ + NADPH + Protein disulfide in the cytosol. NADPH protein-disulfide oxidoreductase, encoded by JCM14649_RS05790.

Sulfur metabolism
- ATP + GTP + H2O + sulfate -> 5-adenylyl sulfate(2-) + GDP + phosphate + Diphosphate in the cytosol. Sulfate adenyltransferase (EC 2.7.7.4), encoded by JCM14649_RS03265 and JCM14649_RS03270.
- H+ + NADPH + Oxidized thioredoxin <-> NADP+ + Reduced thioredoxin in the cytosol. Thioredoxin reductase (EC 1.8.1.9), encoded by JCM14649_RS02275.